Bipolaris sorokiniana Step 82 post secure gene annotations (JorgeAEP/JorgeEspejel_MasterThesis): Retinol metabolism
Organism: Bipolaris sorokiniana
9 reactions and 57 genes.

1. beta-carotene:oxygen 15,15'-oxidoreductase (bond-cleaving), EC 1.13.11.63
   Oxygen + beta-Carotene <-> 2 Retinal  (cytosol)
   Genes: COCSADRAFT_264699
   Rhea 32890; KEGG R00032; MetaNetX MNXR153092
   Note: Included by getKEGGModelForOrganism (using HMMs)

2. retinal:NAD+ oxidoreductase, EC 1.2.1.36
   H2O + NAD+ + Retinal <-> NADH + H+ + Retinoate  (cytosol)
   Genes: COCSADRAFT_28936 or COCSADRAFT_159481 or COCSADRAFT_183174 or COCSADRAFT_131194
   Rhea 42083; KEGG R02123; MetaNetX MNXR146215
   Note: Included by getKEGGModelForOrganism (using HMMs)

3. retinal:oxygen oxidoreductase, EC 1.2.3.1
   H2O + Oxygen + Retinal <-> Hydrogen peroxide + Retinoate  (cytosol)
   Genes: COCSADRAFT_105648 or COCSADRAFT_172265
   Rhea 22523; KEGG R02125; MetaNetX MNXR107323
   Note: Included by getKEGGModelForOrganism (using HMMs)

4. rxn11901, EC 1.14.14.1, 1.14.14.-
   NADPH + Oxygen + H+ + Retinoate -> H2O + NADP+ + all-trans-5,6-Epoxyretinoic acid  (cytosol)
   Genes: COCSADRAFT_204412 or COCSADRAFT_90707 or COCSADRAFT_144700 or COCSADRAFT_81362 or COCSADRAFT_241315 or COCSADRAFT_170769 or COCSADRAFT_38535 or COCSADRAFT_349154 or COCSADRAFT_348415 or COCSADRAFT_200558 or COCSADRAFT_99931 or COCSADRAFT_143540 or COCSADRAFT_37040 or COCSADRAFT_188512 or COCSADRAFT_34883 or COCSADRAFT_185915 or COCSADRAFT_149435 or COCSADRAFT_176329 or COCSADRAFT_202450 or COCSADRAFT_135263 or COCSADRAFT_21313
   KEGG R08391; MetaNetX MNXR111936
   Note: Included by getKEGGModelForOrganism (using HMMs)

5. retinol:NAD+ oxidoreductase, EC 1.1.1.1, 1.1.1.105
   NAD+ + Retinol <-> NADH + H+ + Retinal  (cytosol)
   Genes: COCSADRAFT_128373 or COCSADRAFT_105805 or COCSADRAFT_91429 or COCSADRAFT_102345 or COCSADRAFT_31931 or COCSADRAFT_182842 or COCSADRAFT_132964 or COCSADRAFT_84746 or COCSADRAFT_41309 or COCSADRAFT_39728
   Rhea 21287; KEGG R02124; MetaNetX MNXR189842
   Note: Included by getKEGGModelForOrganism (using HMMs)

6. retinol: NADP+ oxidoreductase, EC 1.1.1.300, 1.1.1.-
   NADP+ + Retinol <-> NADPH + H+ + Retinal  (cytosol)
   Genes: COCSADRAFT_182842 or COCSADRAFT_34448 or COCSADRAFT_155785 or COCSADRAFT_275042 or COCSADRAFT_33820 or COCSADRAFT_195245 or COCSADRAFT_120964 or COCSADRAFT_132964 or COCSADRAFT_142026 or COCSADRAFT_84746 or COCSADRAFT_41309 or COCSADRAFT_39728 or COCSADRAFT_345537 or COCSADRAFT_41509 or COCSADRAFT_140418 or COCSADRAFT_78313 or COCSADRAFT_347929 or COCSADRAFT_181715 or COCSADRAFT_123357
   Rhea 25036; KEGG R08379; MetaNetX MNXR189844
   Note: Included by getKEGGModelForOrganism (using HMMs)

7. acyl-CoA:retinol O-acyltransferase, EC 2.3.1.76
   Acyl-CoA + Retinol <-> CoA + Retinyl ester  (cytosol)
   Genes: COCSADRAFT_91729 or COCSADRAFT_183068
   Rhea 11491; KEGG R02366; MetaNetX MNXR147634
   Note: Included by getKEGGModelForOrganism (using HMMs)

8. palmitoyl-CoA:retinol O-acyltransferase, EC 2.3.1.76
   Palmitoyl-CoA + Retinol <-> CoA + Retinyl palmitate  (cytosol)
   Genes: COCSADRAFT_91729 or COCSADRAFT_183068
   KEGG R02367; MetaNetX MNXR195415
   Note: Included by getKEGGModelForOrganism (using HMMs)

9. all-trans-retinol,reduced adrenodoxin:oxygen 3,4-oxidoreductase, EC 1.14.19.53
   Oxygen + 2 H+ + Retinol + 2 Reduced adrenal ferredoxin -> 2 H2O + 2 Oxidized adrenal ferredoxin + all-trans-3,4-Didehydroretinol  (cytosol)
   Genes: COCSADRAFT_143540 or COCSADRAFT_37040 or COCSADRAFT_40532 or COCSADRAFT_341790 or COCSADRAFT_155635 or COCSADRAFT_176329
   KEGG R11952; MetaNetX MNXR163558
   Note: Included by getKEGGModelForOrganism (using HMMs)

Genes: COCSADRAFT_264699, COCSADRAFT_28936, COCSADRAFT_159481, COCSADRAFT_183174, COCSADRAFT_131194, COCSADRAFT_128373, COCSADRAFT_105805, COCSADRAFT_91429, COCSADRAFT_102345, COCSADRAFT_31931, COCSADRAFT_182842, COCSADRAFT_132964, COCSADRAFT_84746, COCSADRAFT_41309, COCSADRAFT_39728, COCSADRAFT_105648, COCSADRAFT_172265, COCSADRAFT_91729, COCSADRAFT_183068, COCSADRAFT_34448, COCSADRAFT_155785, COCSADRAFT_275042, COCSADRAFT_33820, COCSADRAFT_195245, COCSADRAFT_120964, COCSADRAFT_142026, COCSADRAFT_345537, COCSADRAFT_41509, COCSADRAFT_140418, COCSADRAFT_78313, COCSADRAFT_347929, COCSADRAFT_181715, COCSADRAFT_123357, COCSADRAFT_204412, COCSADRAFT_90707, COCSADRAFT_144700, COCSADRAFT_81362, COCSADRAFT_241315, COCSADRAFT_170769, COCSADRAFT_38535, COCSADRAFT_349154, COCSADRAFT_348415, COCSADRAFT_200558, COCSADRAFT_99931, COCSADRAFT_143540, COCSADRAFT_37040, COCSADRAFT_188512, COCSADRAFT_34883, COCSADRAFT_185915, COCSADRAFT_149435, COCSADRAFT_176329, COCSADRAFT_202450, COCSADRAFT_135263, COCSADRAFT_21313, COCSADRAFT_40532, COCSADRAFT_341790, COCSADRAFT_155635